Organism: Arabidopsis thaliana
Source: MapMan bin assignment (MapMan store resource 532)

Genes assigned to this bin (1):
- GA3 (GA requiring 3)

MapMan bin: Phytohormone action > gibberellin > biosynthesis > ent-kaurenoic acid oxidase
Identifier: 11.6.1.4
Parent bin: Phytohormone action > gibberellin > biosynthesis
